EMBL GEMs Olivibacter sitiensis DSM 17696: Folate Metabolism
Organism: Olivibacter sitiensis DSM 17696
10 reactions and 8 genes.
The model file names no subsystems; reactions are grouped by the subsystem or pathway that their identifiers have in BiGG, VMH, KEGG or MetaCyc, so a group may be only a fragment of its pathway.

1. Alkaline phosphatase  Dihydroneopterin, EC 3.1.3.1
   2-Amino-4-hydroxy-6-(erythro-1,2,3-trihydroxypropyl)dihydropteridine triphosphate + 3 H2O -> Dihydroneopterin + 2 H+ + 3 Phosphate  (cytosol)
   Genes: WP_028298121.1

2. Glycolaldehyde dehydrogenase, EC 1.2.1.21
   Glycolaldehyde + H2O + NAD+ -> Glycolate + 2 H+ + NADH  (cytosol)

3. 2-amino-4-hydroxy-6-hydroxymethyldihydropteridine diphosphokinase
   ATP + 2 Amino 4 hydroxy 6 hydroxymethyl 7 8 dihydropteridine -> AMP + H+ + 2 Amino 4 hydroxy 6 hydroxymethyl 7 8 dihydropteridine diphosphate  (cytosol)
   Genes: WP_028298065.1

4. Dihydropteroate synthase, EC 2.5.1.15
   4-Aminobenzoate + 2 Amino 4 hydroxy 6 hydroxymethyl 7 8 dihydropteridine diphosphate -> Dihydropteroate + Diphosphate  (cytosol)
   Genes: WP_028298065.1 or WP_051293227.1

5. Methylenetetrahydrofolate dehydrogenase (NADP), EC 1.5.1.5
   5,10-Methylenetetrahydrofolate + NADP+ <-> 5,10-Methenyltetrahydrofolate + NADPH  (cytosol)
   Genes: WP_028298344.1

6. Methenyltetrahydrofolate cyclohydrolase, EC 3.5.4.9
   H2O + 5,10-Methenyltetrahydrofolate <-> 10-Formyltetrahydrofolate + H+  (cytosol)
   Genes: WP_028298344.1

7. Formyltetrahydrofolate deformylase, EC 3.5.1.10
   10-Formyltetrahydrofolate + H2O -> Formate + H+ + 5,6,7,8-Tetrahydrofolate  (cytosol)
   Genes: WP_028295770.1

8. Tetrahydrofolate aminomethyltransferase, EC 2.1.2.10
   H2O + 5,10-Methenyltetrahydrofolate -> 5-Formyltetrahydrofolate + H+  (cytosol)
   Genes: WP_028296354.1

9. Aminomethyltransferase, EC 2.1.2.10
   5-Formyltetrahydrofolate + H+ -> H2O + 5,10-Methenyltetrahydrofolate  (cytosol)
   Genes: WP_084163908.1

10. 5 10 methylenetetrahydrofolatereductase  NADPH, EC 1.5.1.20
   2 H+ + 5,10-Methylenetetrahydrofolate + NADPH -> 5-Methyltetrahydrofolate + NADP+  (cytosol)
   Genes: WP_028298316.1